Organism: Solanum tuberosum
Source: MapMan bin assignment (PLAZA 5.0)

Genes assigned to this bin (3):
- LOC102578711 (proline--tRNA ligase, cytoplasmic-like)
- LOC102597850 (proline--tRNA ligase, chloroplastic/mitochondrial)
- LOC102603089 (proline--tRNA ligase, cytoplasmic-like)

MapMan bin: Protein biosynthesis > aminoacyl-tRNA synthetase activities > proline-tRNA ligase
Identifier: 17.2.17
Parent bin: Protein biosynthesis > aminoacyl-tRNA synthetase activities
